MapMan bin: Protein translocation > chloroplast > outer envelope TOC translocation system
Species: Acer truncatum
Database: MapMan bin assignment (PLAZA 5.0)
Identifier: 23.1.2
Parent bin: Protein translocation > chloroplast
Child terms with annotated genes: Protein translocation > chloroplast > outer envelope TOC translocation system > translocation channel (Toc75-III) (1); Protein translocation > chloroplast > outer envelope TOC translocation system > receptor GTPase (Toc90/120/132/159) (6); Protein translocation > chloroplast > outer envelope TOC translocation system > receptor GTPase (Toc33/Toc34) (1); Protein translocation > chloroplast > outer envelope TOC translocation system > regulatory factor (Toc12) (1); Protein translocation > chloroplast > outer envelope TOC translocation system > regulatory kinase (KOG1) (2)

Protein translocation > chloroplast > outer envelope TOC translocation system > translocation channel (Toc75-III) (1):
Atru.chr3.3955

Protein translocation > chloroplast > outer envelope TOC translocation system > receptor GTPase (Toc90/120/132/159) (6):
Atru.chr4.2843, Atru.chr5.3242, Atru.chr7.1976, Atru.chr5.1174, Atru.chr5.3268, Atru.chr6.3520

Protein translocation > chloroplast > outer envelope TOC translocation system > receptor GTPase (Toc33/Toc34) (1):
Atru.chr5.812

Protein translocation > chloroplast > outer envelope TOC translocation system > regulatory factor (Toc12) (1):
Atru.chr1.2783

Protein translocation > chloroplast > outer envelope TOC translocation system > regulatory kinase (KOG1) (2):
Atru.chr1.2914, Atru.chr7.2442
